Organism: Drosophila melanogaster

Inferred computationally, by protein orthology, from the curated human pathway; names of forms and residue numbers follow that pathway's proteins.

Steps, following the curated links (steps without a link are placed after those that make their inputs):

1. Active Gq binds BTK
Equation: G protein alpha:GTP complex [plasma membrane] + BTK [cytosol] => Active Gq:BTK [plasma membrane]
Where:
  G protein alpha:GTP complex = complex of GTP, GNAQ (Galphaq)
  Active Gq:BTK = complex of G protein alpha:GTP complex, BTK
PMID: 9770463, 11742120, 9305846
Followed by: step 2

2. BTK in active Gq-BTK complex is activated
Equation: Active Gq:BTK => Active Gq:BTK
Compartment: plasma membrane
PMID: 9770463, 11742120, 9305846
Followed by: step 3

3. Gq-BTK complex dissociates to Active BTK and Gq
Equation: Active Gq:BTK [plasma membrane] => G protein alpha:GTP complex [plasma membrane] + BTK [cytosol]
PMID: 9770463, 11742120, 9305846

4. Active G alpha (q) binds RGS proteins
Equation: RGS1,2,3,4,5,13,16,17,18,19,21 + G protein alpha:GTP complex => G alpha (q):GTP:RGS
Compartment: plasma membrane
Where:
  RGS1,2,3,4,5,13,16,17,18,19,21 = any of Dhit(1-210), PsGEF
  G alpha (q):GTP:RGS = complex of RGS1,2,3,4,5,13,16,17,18,19,21, G protein alpha:GTP complex
PMID: 12120503, 18434541
Followed by: step 5

5. G alpha (q) in G (q):RGS complex is inactivated
Equation: G alpha (q):GTP:RGS [plasma membrane] => G alpha (q):GDP:RGS [plasma membrane] + Pi [cytosol]
Enzyme or catalyst: G alpha (q):GTP:RGS [plasma membrane], GTPase activity (EC 3.6.5.-)
Where:
  G alpha (q):GDP:RGS = complex of RGS1,2,3,4,5,13,16,17,18,19,21, GNAQ (Galphaq), GDP
PMID: 12120503, 18434541
Followed by: step 6

6. G alpha (q):RGS dissociates to inactive G alpha (q)
Equation: G alpha (q):GDP:RGS => RGS1,2,3,4,5,13,16,17,18,19,21 + G-protein alpha (q/11):GDP
Compartment: plasma membrane
Where:
  G-protein alpha (q/11):GDP = complex of GNAQ (Galphaq), GDP
PMID: 12120503, 18434541

7. G alpha (q) auto-inactivates by hydrolysing GTP to GDP
Equation: G protein alpha:GTP complex => G-protein alpha (q/11):GDP
Compartment: plasma membrane
Enzyme or catalyst: G protein alpha:GTP complex, GTPase activity (EC 3.6.5.-)
Positive regulators: RGS proteins active for G alpha (q)
Where:
  RGS proteins active for G alpha (q) = any of Dhit(1-217), PsGEF
PMID: 7937899

8. G alpha (q) binds to Trio family RhoGEFs
Equation: TRIO [cytosol] + G protein alpha:GTP complex [plasma membrane] => G-protein alpha (q/11):Trio family RhoGEFs [plasma membrane]
Where:
  G-protein alpha (q/11):Trio family RhoGEFs = complex of TRIO, G protein alpha:GTP complex
PMID: 17942708, 18936096

9. GRK2 sequesters activated Gq
Equation: GRK2 (Gprk1) + G protein alpha:GTP complex => G-protein alpha (q):GRK2
Compartment: plasma membrane
Where:
  G-protein alpha (q):GRK2 = complex of GRK2 (Gprk1), G protein alpha:GTP complex
PMID: 18936096, 16339447, 10567430, 10727532

10. PLC-beta hydrolyses PIP2 to DAG and IP3
Equation: PLC-beta:G-alpha(q/11):PIP2 => PLC-beta:G-alpha(q/11):DAG:IP3
Compartment: plasma membrane
Enzyme or catalyst: Activated PLC beta 1/4, C-type glycerophospholipase activity (active unit: PLC-beta) (EC 3.1.4.3)
Where:
  PLC-beta:G-alpha(q/11):PIP2 = complex of PIP2, Activated PLC beta 1/4
  PIP2 = 1-phosphatidyl-1D-myo-inositol 4,5-bisphosphate(5-)
  Activated PLC beta 1/4 = complex of PLC-beta, G protein alpha:GTP complex
  PLC-beta = any of PLCB1 (Plc21C), PLCB2 (Plc21C), PLCB3 (Plc21C), PLCB4 (norpA)
  PLC-beta:G-alpha(q/11):DAG:IP3 = complex of Activated PLC beta 1/4, IP3, DAG
  IP3 = 1D-myo-inositol 1,4,5-trisphosphate(6-)
  DAG = 1,2-diacyl-sn-glycerol
PMID: 2841328, 11015615
Leads on, in another pathway, to: Binding of IP3 to IP3 receptor; Activation of conventional Protein Kinase C; DAG is metabolized by DAGL to 2-AG; DAG kinase produces phosphatidic acid from DAG; Activation of Protein Kinase C novel isoforms

Participating genes (sub-pathways included) (29): Btk, CG15111, CG31140, CG34384, CrebB, Dgk, Dgkepsilon, Dhit, Egfr, Galphaq, Gprk1, Itpr, Mmp1, Mmp2, Pkc53E, Pkc98E, Pkcdelta, Plc21C, PsGEF, Ras85D, S6kII, Sos, drk, inaC, inaE, norpA, rdgA, rl, trio

Name of the pathway: G alpha (q) signalling events
Reactome R-DME-416476

Parent pathway: GPCR downstream signalling
Child pathways:
- Effects of PIP2 hydrolysis
- Gastrin-CREB signalling pathway via PKC and MAPK

PMID: 16102047, 9296496, 19212139, 9770463, 18434541